Tetrahydrofolate interconversion in Streptomyces nigrescens

Class: One-carbon metabolism. Proteins placed by automatic annotation (unreviewed entries).

Member: methylenetetrahydrofolate reductase (NADH) (EC 1.5.1.54); methylenetetrahydrofolate reductase [NAD(P)H] (EC 1.5.1.20). Genes: metF (Sliba_56990, A0A640TSN2)
  (6S)-5-methyl-5,6,7,8-tetrahydrofolate + NAD(+) = (6R)-5,10-methylene-5,6,7,8-tetrahydrofolate + NADH + H(+) [RHEA:19821]
Member: methenyltetrahydrofolate cyclohydrolase (EC 3.5.4.9); methylenetetrahydrofolate dehydrogenase (NADP(+)) (EC 1.5.1.5). Genes: folD_1 (Sliba_30360, A0A640TFJ1)
  (6R)-5,10-methenyltetrahydrofolate + H2O = (6R)-10-formyltetrahydrofolate + H(+) [RHEA:23700]
  (6R)-5,10-methylene-5,6,7,8-tetrahydrofolate + NADP(+) = (6R)-5,10-methenyltetrahydrofolate + NADPH [RHEA:22812]
